EMBL GEMs Bacillus hemicellulosilyticus JCM 9152: Murein Recycling
Organism: Bacillus hemicellulosilyticus JCM 9152
4 reactions and 2 genes.
The model file names no subsystems; reactions are grouped by the subsystem or pathway that their identifiers have in BiGG, VMH, KEGG or MetaCyc, so a group may be only a fragment of its pathway.

- H2O + Two disacharide linked murein units, pentapeptide crosslinked tetrapeptide (A2pm->D-ala) (middle of chain) -> Two linked disacharide pentapeptide and tetrapeptide murein units (uncrosslinked, middle of chain) in the periplasm. Murein D,D-endopeptidase (murein5px4p) (periplasm), no gene assigned.
- Two linked disacharide tetrapeptide murein units (uncrosslinked, middle of chain) -> 2 N-Acetyl-D-glucosamine(anhydrous)N-Acetylmuramyl-tetrapeptide in the periplasm. Murein lytic transglycosylase (murein4p4p) (periplasm), encoded by WP_081728143.1.
- N-Acetyl-D-glucosamine(anhydrous)N-Acetylmuramyl-tetrapeptide + H2O -> D-Alanine + N-Acetyl-D-glucosamine(anhydrous)N-Acetylmuramyl-tripeptide in the periplasm. N-Acetyl-D-glucosamine(anhydrous)N-Acetylmuramyl-tetrapeptide L,D-carboxypeptidase (periplasmic), no gene assigned.
- N-Acetyl-D-glucosamine(anhydrous)N-Acetylmuramyl-tripeptide + H2O -> L-alanine-D-glutamate-meso-2,6-diaminoheptanedioate + N-Acetyl-D-glucosamine(anhydrous)N-Acetylmuramic acid in the periplasm. N-Acetyl-D-glucosamine(anhydrous)N-Acetylmuramyl-tripeptide amidase (periplasm), encoded by WP_052015477.1.

Genes: WP_052015477.1, WP_081728143.1